Arginine and proline metabolism in Marinobacter lipolyticus SM19
Subsystem of EMBL GEMs Marinobacter lipolyticus SM19, a genome-scale metabolic model of Marinobacter lipolyticus SM19. It holds 40 reactions and 37 genes.
The model file names no subsystems; reactions are grouped by the subsystem or pathway that their identifiers have in BiGG, VMH, KEGG or MetaCyc, so a group may be only a fragment of its pathway.

reaction | equation | compartment | EC | gene rule | PMID
ACODA: Acetylornithine deacetylase | N2-Acetyl-L-ornithine + H2O => Acetate + Ornithine | cytosol | 3.5.1.16 | WP_012137090.1 | -
OCBT: Ornithine carbamoyltransferase | Carbamoyl phosphate + Ornithine <=> L-Citrulline + H+ + Phosphate | cytosol | 2.1.3.3 | WP_012138836.1 | -
ARGSS: Argininosuccinate synthase | L-Aspartate + ATP + L-Citrulline => AMP + N(omega)-(L-Arginino)succinate + H+ + Diphosphate | cytosol | 6.3.4.5 | WP_012136202.1 | -
ARGSL: Argininosuccinate lyase | N(omega)-(L-Arginino)succinate <=> L-Arginine + Fumarate | cytosol | 4.3.2.1 | WP_012139211.1 | -
ARGDC: Arginine decarboxylase | L-Arginine + H+ => Agmatine + CO2 | cytosol | 4.1.1.19 | WP_012139239.1 | -
ARUH: L Arginine pyruvate transaminase | L-Arginine + Pyruvate <=> L-Alanine + 2-Oxoarginine | cytosol | 2.6.1.84 | WP_012136560.1 | -
OARGDC: Oxoarginine decarboxylase | H+ + 2-Oxoarginine => CO2 + 4-Guanidinobutanal | cytosol | 4.1.1.75 | - | -
GDBTALDH: 4 Guanidinobutanoate | H2O + NAD+ + 4-Guanidinobutanal => 2 H+ + NADH + 4 Guanidinobutanoate | cytosol | 1.2.1.54 | WP_012137430.1 | -
GUDBUTNAH: 4-Guanidinobutanoate amidinohydrolase | H2O + 4 Guanidinobutanoate => 4-Aminobutanoate + Urea | cytosol | 3.5.3.7 | - | -
ABTA: 4-aminobutyrate transaminase | 4-Aminobutanoate + 2-Oxoglutarate => L-Glutamate + Succinic semialdehyde | cytosol | 2.6.1.19 | WP_012138117.1 or WP_012138762.1 | -
ACGS: N-acetylglutamate synthase | Acetyl-CoA + L-Glutamate => N-Acetyl-L-glutamate + CoA + H+ | cytosol | 2.3.1.1 | WP_012137089.1 or WP_012138970.1 | -
ACGK: Acetylglutamate kinase | N-Acetyl-L-glutamate + ATP => N-Acetyl-L-glutamyl 5-phosphate + ADP | cytosol | 2.7.2.8 | WP_012137092.1 | -
AGPR: N-acetyl-g-glutamyl-phosphate reductase | N-Acetyl-L-glutamate 5-semialdehyde + NADP+ + Phosphate <=> N-Acetyl-L-glutamyl 5-phosphate + H+ + NADPH | cytosol | 1.2.1.38 | WP_012139327.1 | -
ACOTA: Acetylornithine transaminase | N2-Acetyl-L-ornithine + 2-Oxoglutarate <=> N-Acetyl-L-glutamate 5-semialdehyde + L-Glutamate | cytosol | 2.6.1.11 | WP_012138762.1 or WP_036190701.1 | -
GLU5K: Glutamate 5-kinase | ATP + L-Glutamate => ADP + L-Glutamate 5-phosphate | cytosol | 2.7.2.11 | WP_012139695.1 | -
G5SD: Glutamate-5-semialdehyde dehydrogenase | L-Glutamate 5-phosphate + H+ + NADPH => L-Glutamate 5-semialdehyde + NADP+ + Phosphate | cytosol | 1.2.1.41 | WP_012138944.1 | -
G5SADs: L-glutamate 5-semialdehyde dehydratase (spontaneous) | L-Glutamate 5-semialdehyde => 1-Pyrroline-5-carboxylate + H+ + H2O | cytosol | - | none (spontaneous) | -
P5CD: 1-pyrroline-5-carboxylate dehydrogenase | 1-Pyrroline-5-carboxylate + 2 H2O + NAD+ => L-Glutamate + H+ + NADH | cytosol | 1.5.1.12 | WP_012136510.1 | -
UNK3: 2-keto-4-methylthiobutyrate transamination | L-Glutamate + 2-keto-4-methylthiobutyrate => 2-Oxoglutarate + L-Methionine | cytosol | 2.6.1.5, 2.6.1.57 | - | -
PTRCTA: Putrescine Transaminase | 2-Oxoglutarate + Putrescine => 4-Aminobutanal + L-Glutamate | cytosol | 2.6.1.82 | WP_012138762.1 | -
ABUTD: Aminobutyraldehyde dehydrogenase | 4-Aminobutanal + H2O + NAD+ => 4-Aminobutanoate + 2 H+ + NADH | cytosol | 1.2.1.3 | - | -
SOTA: Succinylornithine transaminase | 2-Oxoglutarate + N2-Succinyl-L-ornithine => L-Glutamate + N2-Succinyl-L-glutamate 5-semialdehyde | cytosol | 2.6.1.81 | WP_036190701.1 | -
SGSAD: Succinylglutamic semialdehyde dehydrogenase | H2O + NAD+ + N2-Succinyl-L-glutamate 5-semialdehyde => 2 H+ + NADH + N2-Succinyl-L-glutamate | cytosol | 1.2.1.71 | WP_012136844.1 | -
SGDS: Succinylglutamate desuccinylase | H2O + N2-Succinyl-L-glutamate => L-Glutamate + Succinate | cytosol | 3.5.1.96 | WP_012136839.1 | -
P5CR: Pyrroline-5-carboxylate reductase | 1-Pyrroline-5-carboxylate + 2 H+ + NADPH => NADP+ + L-Proline | cytosol | 1.5.1.2 | WP_012139258.1 | -
PROD2: Proline dehydrogenase | FAD + L-Proline => 1-Pyrroline-5-carboxylate + FADH2 + H+ | cytosol | 1.5.99.8 | WP_012136510.1 | -
SSALx: Succinate-semialdehyde dehydrogenase (NAD) | H2O + NAD+ + Succinic semialdehyde => 2 H+ + NADH + Succinate | cytosol | 1.2.1.24 | WP_012137176.1 | -
SSALy: Succinate-semialdehyde dehydrogenase (NADP) | H2O + NADP+ + Succinic semialdehyde => 2 H+ + NADPH + Succinate | cytosol | 1.2.1.79 | WP_012137176.1 or WP_012138390.1 or WP_036191061.1 | -
AST: Arginine succinyltransferase | L-Arginine + Succinyl-CoA => CoA + H+ + N2-Succinyl-L-arginine | cytosol | 2.3.1.109 | WP_012136845.1 or (WP_012136845.1 and WP_012136846.1) | -
SADH: Succinylarginine dihydrolase | 2 H+ + 2 H2O + N2-Succinyl-L-arginine => CO2 + 2 Ammonium + N2-Succinyl-L-ornithine | cytosol | 3.5.3.23 | WP_012136843.1 | -
ORNDC: Ornithine Decarboxylase | H+ + Ornithine => CO2 + Putrescine | cytosol | 4.1.1.17 | WP_012138186.1 | -
SPMS: Spermidine synthase | S-Adenosylmethioninamine + Putrescine => 5-Methylthioadenosine + H+ + Spermidine | cytosol | 2.5.1.16 | WP_012139240.1 | -
MTAP: 5  methylthioadenosine phosphorylase | 5-Methylthioadenosine + Phosphate => Adenine + 5-Methylthio-5-deoxy-D-ribose 1-phosphate | cytosol | 2.4.2.28 | WP_012136086.1 | -
MTRI: 5-methylthioribose-1-phosphate isomerase | 5-Methylthio-5-deoxy-D-ribose 1-phosphate <=> 5-Methylthio-5-deoxy-D-ribulose 1-phosphate | cytosol | 5.3.1.23 | WP_012138184.1 or WP_012139640.1 | -
MDRPD: 5-Methylthio-5-deoxy-D-ribulose 1-phosphate dehydratase | 5-Methylthio-5-deoxy-D-ribulose 1-phosphate => H2O + 2,3-diketo-5-methylthio-1-phosphopentane | cytosol | 4.2.1.109 | WP_036192305.1 | -
DKMPPD2: 2 3 diketo 5 methylthio 1 phosphopentane degradation reaction | 3 H2O + 2,3-diketo-5-methylthio-1-phosphopentane => Formate + 6 H+ + Phosphate + 2-keto-4-methylthiobutyrate | cytosol | - | - | -
ADMDC: Adenosylmethionine decarboxylase | S-Adenosyl-L-methionine + H+ => S-Adenosylmethioninamine + CO2 | cytosol | 4.1.1.50 | WP_012137077.1 | -
AMPTASEPG: Aminopeptidase (pro-gly) | H2O + L-Prolinylglycine => Glycine + L-Proline | cytosol | - | WP_012138483.1 or WP_012139462.1 | -
ARGDCpp: Arginine decarboxylase | L-Arginine + H+ => Agmatine + CO2 | periplasm | 4.1.1.19 | WP_012139239.1 | -
CBPS: Carbamoyl-phosphate synthase (glutamine-hydrolysing) | 2 ATP + L-Glutamine + H2O + Bicarbonate => 2 ADP + Carbamoyl phosphate + L-Glutamate + 2 H+ + Phosphate | cytosol | 6.3.5.5 | WP_012136884.1 or WP_012136885.1 or (WP_012136884.1 and WP_012136885.1) | -